Organism: Marchantia polymorpha

Inferred computationally, by protein orthology, from the curated rice pathway; names of forms and residue numbers follow that pathway's proteins.

Steps:

Reaction 1: ent-copalyl diphosphate->ent-cassa-12,15-diene+diphosphate
Reaction: ent-copalyl diphosphate → ent-cassa-12,15-diene + PPi
Takes place in: cytosol
Catalysed by: Mp6g05430, ent-cassa-12,15-diene synthase activity (EC 4.2.3.28)
Where:
  ent-copalyl diphosphate = 5beta,9alpha,10alpha-labda-8(20),13-dien-15-yl diphosphate

Participating genes (1): Mp6g05430

These steps make up the pathway: Phytocassane biosynthesis
Plant Reactome R-MPO-1119583; GO: diterpene phytoalexin biosynthetic process (GO:0051502)

Parent pathway: Secondary metabolism